Pathway: Nucleocytoplasmic transport - Pediculus humanus corporis (human body louse)
KEGG pathway phu03013
Organism: Pediculus humanus corporis (human body louse) (Eukaryotes > Animals > Insects > other Insecta)
The steps and any description are KEGG's general ones. This genome's genes are matched to them by orthology.
Class: Genetic Information Processing > Translation

[Genes]
Phum_PHUM127930: Aladin, putative [K14320]
Phum_PHUM472450: hypothetical protein [K14321]
Phum_PHUM438340: class A rhodopsin-like G-protein coupled receptor GPRpgn, putative [K18723]
Phum_PHUM497940: ATP-dependent RNA helicase DDX19B, putative [K18655; EC 5.6.2.7]
Phum_PHUM489270: mRNA-associated protein mrnp, putative [K14298]
Phum_PHUM598450: nuclear pore complex protein nup98, putative [K14297]
Phum_PHUM479060: nuclear pore complex protein nup214, putative [K14317]
Phum_PHUM200870: Nuclear pore complex protein Nup88, putative [K14318]
Phum_PHUM477850: ran-binding protein, putative [K12172; EC 2.3.2.-]
Phum_PHUM475800: Ran GTPase-activating protein, putative [K14319]
Phum_PHUM274670: SUMO-1-conjugating enzyme UBC9, putative [K10577]
Phum_PHUM530560: hypothetical protein [K12160]
Phum_PHUM466280: hypothetical protein [K12160]
Phum_PHUM010870: hypothetical protein [K14303]
Phum_PHUM082930: hypothetical protein [K14304]
Phum_PHUM420010: protein transport protein sec13, putative [K14004]
Phum_PHUM066590: Nuclear pore complex protein Nup107, putative [K14301]
Phum_PHUM513950: Nuclear pore complex protein Nup133, putative [K14300]
Phum_PHUM200070: nucleoporin seh1, putative [K14299]
Phum_PHUM174250: hypothetical protein [K14305]
Phum_PHUM088070: Nucleoporin Nup37, putative [K14302]
Phum_PHUM387820: hypothetical protein [K14306]
Phum_PHUM544520: Nucleoporin p58/p45, putative [K14307]
Phum_PHUM253150: Nucleoporin p54, putative [K14308]
Phum_PHUM561100: hypothetical protein [K14310]
Phum_PHUM361380: nuclear pore complex protein nup154, putative [K14312]
Phum_PHUM584680: Nuclear pore complex protein Nup93, putative [K14309]
Phum_PHUM336810: Nucleoporin NUP53, putative [K14313]
Phum_PHUM529460: Nucleoporin Ndc1, putative [K14315]
Phum_PHUM162540: Nuclear pore membrane glycoprotein 210 precursor, putative [K14314]
Phum_PHUM123610: protein Kr-H2, putative [K20724]
Phum_PHUM136010: hypothetical protein [K09291]
Phum_PHUM205450: hypothetical protein [K14295]
Phum_PHUM500270: nuclear pore complex protein nup153, putative [K14296]
Phum_PHUM567490: Importin alpha-2 subunit, putative [K15043]
Phum_PHUM584050: Importin alpha-3 subunit, putative [K23583]
Phum_PHUM221360: Importin alpha-7 subunit, putative [K15042]
Phum_PHUM411120: importin beta, putative [K14293]
Phum_PHUM308970: transportin-2, putative [K18752]
Phum_PHUM401850: transportin-3, putative [K15436]
Phum_PHUM473460: Importin-4, putative [K20221]
Phum_PHUM075940: Importin beta-3, putative [K20222]
Phum_PHUM581730: Importin-7, putative [K20223]
Phum_PHUM307780: Importin-11, putative [K25201]
Phum_PHUM040490: Importin-13, putative [K25202]
Phum_PHUM332120: Snurportin-1, putative [K13151]
Phum_PHUM345850: Exportin, putative [K14290]
Phum_PHUM228000: Exportin-2, putative [K18423]
Phum_PHUM461830: Exportin-T, putative [K14288]
Phum_PHUM600240: Exportin-4, putative [K25203]
Phum_PHUM278190: Exportin-5, putative [K14289]
Phum_PHUM179230: hypothetical protein [K25204]
Phum_PHUM317860: Exportin-7, putative [K18460]
Phum_PHUM095420: GTP-binding nuclear protein RAN1, putative [K07936]
Phum_PHUM075480: elongation factor 1-alpha, putative [K03231]
Phum_PHUM594670: RNA U small nuclear RNA export adapter protein, putative [K14291]
Phum_PHUM245160: Nuclear cap-binding protein subunit, putative [K12882]
Phum_PHUM535920: Nuclear cap-binding protein subunit, putative [K12883]
Phum_PHUM372100: Nonsense-mediated mRNA decay protein, putative [K07562]
Phum_PHUM390470: RNA-binding protein 8A, putative [K12876]
Phum_PHUM291670: protein mago nashi, putative [K12877]
Phum_PHUM283350: Caldesmon, putative [K14323]
Phum_PHUM597330: DEAD box ATP-dependent RNA helicase, putative [K13025; EC 5.6.2.7]
Phum_PHUM463890: DNA double-strand break repair Rad50 ATPase, putative [K12875]
Phum_PHUM106410: histone deacetylase complex subunit SAP18, putative [K14324]
Phum_PHUM003190: Pinin, putative [K13114]
Phum_PHUM023420: THO complex subunit, putative [K12881]
Phum_PHUM244150: regulator of nonsense transcripts, putative [K14326; EC 5.6.2.5, 5.6.2.3]
Phum_PHUM570120: regulator of nonsense transcripts, putative [K14327]
Phum_PHUM129450: Regulator of nonsense transcripts 3A, putative [K14328]
Phum_PHUM221730: Nuclear RNA export factor, putative [K14284]
Phum_PHUM539570: nuclear transport factor, putative [K14285]
Phum_PHUM136930: ATP-dependent RNA helicase WM6, putative [K12812; EC 5.6.2.7]
Phum_PHUM150090: zinc finger protein CCCH domain-containing protein, putative [K13171]
Phum_PHUM258310: hypothetical protein [K14294]
Phum_PHUM457770: THO complex subunit, putative [K12878]
Phum_PHUM116870: THO complex subunit, putative [K12879]
Phum_PHUM163940: protein C22orf19, putative [K13174]
Phum_PHUM431960: THO complex, putative [K13175]
Phum_PHUM373380: hypothetical protein [K13176]
Phum_PHUM182160: THO complex subunit, putative [K12880]
